Glycerol degradation via glycerol kinase pathway in Winogradskyella pacifica

Class: Polyol metabolism. Proteins placed by automatic annotation (unreviewed entries).

Sub-pathway: sn-glycerol 3-phosphate from glycerol
Step 1 of 1: glycerol kinase (EC 2.7.1.30). Genes: glpK (DFQ09_10112, A0A3D9N5M9)
  glycerol + ATP = sn-glycerol 3-phosphate + ADP + H(+) [RHEA:21644]
